Insulin effects increased synthesis of Xylulose-5-Phosphate

Organism: Schizosaccharomyces pombe
Source: Reactome R-SPO-163754; GO: xylulose biosynthetic process (GO:0005999)

Inferred computationally, by protein orthology, from the curated human pathway; names of forms and residue numbers follow that pathway's proteins.

PMID: 12110366, 3539386

Parent pathway: Integration of energy metabolism

Steps:

(1) TALDO1 transforms Fru(6)P and E4P to sedoheptulose 7-phosphate and GA3P
Fru(6)P + E4P => GA3P + SH7P
Location: cytosol
Catalysed by: TALDO1 dimer, transaldolase activity (EC 2.2.1.2)
Where:
  Fru(6)P = beta-D-fructofuranose 6-phosphate(2-)
  E4P = D-erythrose 4-phosphate(2-)
  GA3P = D-glyceraldehyde 3-phosphate(2-)
  SH7P = sedoheptulose 7-phosphate(2-)
  TALDO1 dimer = complex of 2 tal1
PMID: 8300619, 10869557, 11283793
Follows, from another pathway: GPI dimer isomerizes G6P (in Glycolysis)

Participating genes (1): tal1